Organism: Malus domestica
Source: MapMan bin assignment (PLAZA 5.0)

Genes assigned to this bin (2):
- MD10G1289100
- MD05G1310200

MapMan bin: Chromatin organisation > nucleosome remodeling > ISWI chromatin remodeling complexes > ISWI-CRA complex > component RINGLET/RLT
Identifier: 12.4.2.3.1
Parent bin: Chromatin organisation > nucleosome remodeling > ISWI chromatin remodeling complexes > ISWI-CRA complex
